Clusters of the STRING functional association network
Organism: Macaca mulatta

Mostly uncharacterized, incl. MASTL Facilitates Mitotic Progression, and Atos-like, C-terminal: C20H16orf58, SLC5A11, RAI2, ZC2HC1A, CHI3L2, POU3F4, ZNF140, UCHL3, PRTG, CHRNA10, PLD5, MCCD1, DERPC, OTOR, SHISA8, ARL6IP4, RUFY2, TOE1, RRNAD1, LDLRAD1, NHS, FAM214A, ENSA, LMBRD2, C16orf86, OR6C74, PBLD, EGK_10389, FAM163B, ECHDC3, TMEM275, MASTL, ZC2HC1B, LRRTM2, C10H20orf85, SNTN, CAPS, CADM4, GAPT, PRPH, DENND2D, ARPP19, LOC699349, GCNT7, HSBP1L1, BARHL2, CEBPZOS, MIEN1, CAPSL, PIFO, CHID1, MDFI, OTUD6A, FAM214B, MEX3D
Mostly uncharacterized, incl. MASTL Facilitates Mitotic Progression, and Atos-like, C-terminal: C20H16orf58, SLC5A11, RAI2, CHI3L2, POU3F4, ZNF140, UCHL3, CHRNA10, PLD5, MCCD1, DERPC, OTOR, SHISA8, ARL6IP4, TOE1, LDLRAD1, NHS, FAM214A, ENSA, LMBRD2, EGK_10389, TMEM275, MASTL, C10H20orf85, SNTN, CAPS, GAPT, DENND2D, ARPP19, LOC699349, GCNT7, HSBP1L1, BARHL2, CEBPZOS, MIEN1, CAPSL, PIFO, CHID1, MDFI, OTUD6A, FAM214B, MEX3D
Mostly uncharacterized, incl. Atos-like, C-terminal, and Chitinase II: C20H16orf58, SLC5A11, RAI2, CHI3L2, POU3F4, PLD5, DERPC, SHISA8, TOE1, LDLRAD1, NHS, FAM214A, LMBRD2, EGK_10389, TMEM275, C10H20orf85, SNTN, CAPS, DENND2D, LOC699349, GCNT7, BARHL2, CEBPZOS, CAPSL, PIFO, CHID1, MDFI, FAM214B, MEX3D
Mixed, incl. Atos-like, C-terminal, and Chitinase II: C20H16orf58, RAI2, CHI3L2, DERPC, NHS, FAM214A, LMBRD2, EGK_10389, CAPS, DENND2D, LOC699349, GCNT7, CEBPZOS, CAPSL, PIFO, CHID1, MDFI, FAM214B, MEX3D
Mixed, incl. Atos-like, C-terminal, and Retinoic acid-induced protein 2/sine oculis-binding protein homologue: C20H16orf58, RAI2, DERPC, NHS, FAM214A, LMBRD2, CAPS, LOC699349, GCNT7, CEBPZOS, CAPSL, MDFI, FAM214B, MEX3D
Mixed, incl. Atos-like, C-terminal, and mRNA localization resulting in post-transcriptional regulation of gene expression: FAM214A, LMBRD2, CAPS, CAPSL, MDFI, MEX3D
Mixed, incl. Retinoic acid-induced protein 2/sine oculis-binding protein homologue, and NHS-like: RAI2, DERPC, NHS, LOC699349, GCNT7
Chitinase II, and Golgin subfamily A member 7/ERF4 family: CHI3L2, EGK_10389, DENND2D, PIFO, CHID1
Mixed, incl. Inositol transporters, and Zinc finger C-x8-C-x5-C-x3-H type (and similar): SLC5A11, POU3F4, PLD5, SHISA8, TOE1, LDLRAD1, TMEM275, C10H20orf85, SNTN, BARHL2
Mixed, incl. POU-domain transcription factor, class 3, and Wnt and FGF inhibitory regulator: POU3F4, SHISA8, LDLRAD1, C10H20orf85, SNTN
Mixed, incl. Endosulphine, and Rdx family: ZNF140, UCHL3, CHRNA10, MCCD1, OTOR, ARL6IP4, ENSA, MASTL, GAPT, ARPP19, HSBP1L1, MIEN1, OTUD6A
Mixed, incl. Endosulphine, and Heat acclimation: UCHL3, CHRNA10, OTOR, ARPP19, HSBP1L1, OTUD6A
Mixed, incl. Rdx family, and Endosulphine: ZNF140, ARL6IP4, ENSA, MASTL, MIEN1
Mixed, incl. Zinc finger C2HC domain-containing protein, and RUN and FYVE domain-containing protein 1-3: ZC2HC1A, PRTG, RUFY2, RRNAD1, C16orf86, PBLD, FAM163B, ECHDC3, ZC2HC1B, LRRTM2, PRPH
Mixed, incl. Zinc finger C2HC domain-containing protein, and FAM163: ZC2HC1A, PRTG, FAM163B, ECHDC3, ZC2HC1B, LRRTM2
Mostly uncharacterized, incl. DC-UbP/UBTD2, N-terminal domain, and TM2 domain: TM2D3, REG1B, C2CD2, SAMD8, RAB24, LOC704480, ZC3H12A, SOGA3, DCSTAMP, TM2D1, NUFIP2, GPRIN1, XPNPEP1, PPP2R3C, SPPL3, TMEM33, TMEM43, DOK2, EBPL, TIPARP, TMEM244, ENDOD1, FAM92A, MFAP4, KIAA0408, UBTD2, SLC25A38, RASGEF1C, KIAA2026, TMED1, SBF1, LYZL4, UBTD1, PTPRK, STK38, KIF16B, SMIM32, C5orf58, UCP3, C4H6orf58, C1orf115, TM2D2
Mostly uncharacterized, incl. Endoplasmic reticulum-Golgi intermediate compartment membrane, and Aminopeptidase P: SAMD8, RAB24, LOC704480, SOGA3, DCSTAMP, NUFIP2, GPRIN1, XPNPEP1, PPP2R3C, SPPL3, TMEM33, TMEM43, DOK2, EBPL, TIPARP, TMEM244, ENDOD1, MFAP4, KIAA0408, RASGEF1C, TMED1, SBF1, LYZL4, PTPRK, STK38, KIF16B, SMIM32, C4H6orf58, C1orf115
Mostly uncharacterized, incl. Aminopeptidase P, and SBF1/SBF2 domain: RAB24, SOGA3, NUFIP2, GPRIN1, XPNPEP1, PPP2R3C, SPPL3, TMEM33, TMEM43, DOK2, EBPL, ENDOD1, MFAP4, KIAA0408, TMED1, SBF1, PTPRK, STK38, C4H6orf58
Mixed, incl. Dok1/2/3, PTB domain, and Elastic fiber: SPPL3, TMEM33, TMEM43, DOK2, ENDOD1, MFAP4, TMED1
Mixed, incl. Aminopeptidase P, and EXPERA (EXPanded EBP superfamily): NUFIP2, XPNPEP1, PPP2R3C, EBPL, STK38
Mixed, incl. DC-STAMP-like protein, and Integral membrane protein SYS1-related: SAMD8, LOC704480, DCSTAMP, TIPARP, TMEM244, RASGEF1C, LYZL4, KIF16B, SMIM32, C1orf115
Mixed, incl. Integral membrane protein SYS1-related, and Alpha-lactalbumin / lysozyme C: TMEM244, RASGEF1C, LYZL4, KIF16B, C1orf115
Mixed, incl. DC-UbP/UBTD2, N-terminal domain, and TM2 domain: TM2D3, REG1B, C2CD2, ZC3H12A, TM2D1, FAM92A, UBTD2, SLC25A38, KIAA2026, UBTD1, C5orf58, UCP3, TM2D2
Mixed, incl. TM2 domain, and FAM92 protein: C2CD2, TM2D1, FAM92A, UBTD2, C5orf58, TM2D2
Mixed, incl. Lateral inhibition, and Nuclear-transcribed mRNA catabolic process, endonucleolytic cleavage-dependent decay: TM2D3, REG1B, ZC3H12A, SLC25A38, UCP3
Mostly uncharacterized, incl. Cleft lip and palate transmembrane 1, and Putative adherens-junction anchoring domain: CLPTM1, LOC106996139, ITM2C, NLRP14, C2CD4D, TXLNA, ENDOU, CLK3, ABLIM3, MRO, ABLIM1, ZNF821, RIN2, TMEM234, INSYN1, ZFAND3, ENSMMUP00000058499, CCER2, CLPTM1L, ENSMMUP00000063940, DBX2, RINL, ELF2, ABRA, FAM163A, RAB21, KCTD12, FAM122B, TCP11L2, CCDC28B, MAMDC2, ENSMMUP00000081241
Mixed, incl. Cleft lip and palate transmembrane 1, and Putative adherens-junction anchoring domain: CLPTM1, ITM2C, TXLNA, ENDOU, CLK3, ABLIM3, MRO, ABLIM1, TMEM234, INSYN1, ENSMMUP00000058499, CLPTM1L, ENSMMUP00000063940, DBX2, ABRA, KCTD12, TCP11L2, CCDC28B, ENSMMUP00000081241
Mixed, incl. Cleft lip and palate transmembrane 1, and Putative adherens-junction anchoring domain: CLPTM1, ITM2C, ENDOU, ABLIM3, MRO, ABLIM1, INSYN1, ENSMMUP00000058499, CLPTM1L, ENSMMUP00000063940, DBX2, ABRA, KCTD12
Mixed, incl. Cleft lip and palate transmembrane 1, and Putative adherens-junction anchoring domain: ENDOU, ABLIM3, ABLIM1, ENSMMUP00000058499, CLPTM1L, ENSMMUP00000063940, ABRA
Mixed, incl. Protein Largen/Inhibitory synaptic factor 1, and Cleft lip and palate transmembrane protein 1 (CLPTM1): CLPTM1, ITM2C, MRO, INSYN1, DBX2, KCTD12
Mixed, incl. Coiled-coil domain-containing protein 28, and Taxilin family: TXLNA, CLK3, TMEM234, TCP11L2, CCDC28B, ENSMMUP00000081241
Mediator complex: MED27, MED13L, MED19, MED21, TBXAS1, LOC702124, MED16, MED18, MED7, MED10, PLPPR3, MED12L, CDK19, PLPPR4, CYP3A43, MED13, MED24, MED15, CCNC, MED14, MED8, MED12, CDK8, MED23, MED6, MED25, MED30, MED11, MED29, MED9, MED1, PLPPR5, MED26, MED17, MED31, LOC100426235, MED4
Mixed, incl. Vacuolar protein sorting-associated protein 9-like, and FAM163: LOC106996139, NLRP14, C2CD4D, ZNF821, RIN2, ZFAND3, CCER2, RINL, ELF2, FAM163A, RAB21, FAM122B, MAMDC2
Mixed, incl. FAM163, and Cytoplasmic side of early endosome membrane: LOC106996139, NLRP14, C2CD4D, ZFAND3, FAM163A, RAB21, MAMDC2
Mixed, incl. Vacuolar protein sorting-associated protein 9-like, and PABIR1/2/3: ZNF821, RIN2, CCER2, RINL, ELF2, FAM122B
Mixed, incl. SCAMP, and LysM and putative peptidoglycan-binding domain-containing protein 1-4: ITM2B, LYSMD1, LYSMD2, JAGN1, LYSMD3, SCAMP3, MARCHF9, UCP2, SCAMP1, CAPG, SVIL, C20H16orf82, SCCPDH, ENSMMUP00000077290, FAM174B, JPH1, SCAMP4, SCAMP2
Mixed, incl. SCAMP, and Microtubule minus-end: ITM2B, JAGN1, SCAMP3, MARCHF9, UCP2, SCAMP1, CAPG, SVIL, SCCPDH, ENSMMUP00000077290, JPH1, SCAMP2
Mixed, incl. SCAMP, and Granulocyte colony-stimulating factor signaling pathway: ITM2B, JAGN1, UCP2, SCAMP1, SVIL, SCAMP2
Mediator complex: MED27, MED13L, MED19, MED21, LOC702124, MED16, MED18, MED7, MED10, MED12L, CDK19, MED13, MED24, MED15, CCNC, MED14, MED8, MED12, CDK8, MED23, MED6, MED25, MED30, MED11, MED29, MED9, MED1, MED26, MED17, MED31, LOC100426235, MED4
LysM and putative peptidoglycan-binding domain-containing protein 1-4, and SCAMP family: LYSMD1, LYSMD2, LYSMD3, FAM174B, SCAMP4
